Protein pupylation in Micromonospora mirobrigensis

Class: Protein modification. Proteins placed by automatic annotation (unreviewed entries).

Other members. Genes: pafA (GA0070564_104220, A0A1C4YMP3)
